Protein biosynthesis > aminoacyl-tRNA synthetase activities > isoleucine-tRNA ligase
Triticum dicoccoides, MapMan bin assignment (PLAZA 5.0)

Identifier: 17.2.11
Parent bin: Protein biosynthesis > aminoacyl-tRNA synthetase activities

Genes assigned to this bin (4):
LOC119318118, LOC119322801, TRIDC7AG072440, TRIDC7BG068620
